Alpha-ribazole biosynthesis in Alcanivorax sediminis

Class: Nucleoside biosynthesis. Proteins placed by automatic annotation (unreviewed entries).

Sub-pathway: alpha-ribazole from 5,6-dimethylbenzimidazole
Step 1 of 2: nicotinate-nucleotide--dimethylbenzimidazole phosphoribosyltransferase (EC 2.4.2.21). Genes: cobT (GFN93_05140, A0A6N7LR08)
  5,6-dimethylbenzimidazole + nicotinate beta-D-ribonucleotide = alpha-ribazole 5'-phosphate + nicotinate + H(+) [RHEA:11196]
